Carbapenem biosynthesis - Pasteurella dagmatis
KEGG pathway pdag00332
Organism: Pasteurella dagmatis (Prokaryotes > Bacteria > other Gammaproteobacteria > Pasteurella)
The steps and any description are KEGG's general ones. This genome's genes are matched to them by orthology.
Class: Metabolism > Biosynthesis of other secondary metabolites

## Reactions
  L-Glutamate => L-Glutamyl 5-phosphate. ATP + L-Glutamate <=> ADP + L-Glutamyl 5-phosphate (R00239, EC 2.7.2.11). Catalysed by glutamate 5-kinase: proB (4362423_00054).
  L-Glutamyl 5-phosphate => L-Glutamate 5-semialdehyde. L-Glutamate 5-semialdehyde + Orthophosphate + NADP+ <=> L-Glutamyl 5-phosphate + NADPH + H+ (R03313, EC 1.2.1.41). Catalysed by glutamate-5-semialdehyde dehydrogenase: proA (4362423_01291).
